KDO(2)-lipid A biosynthesis in Paracoccus jeotgali

Class: Glycolipid biosynthesis. Proteins placed by automatic annotation (unreviewed entries).

Other members. Genes: acpP (CYR75_02565, A0A2K9MCS8)
